Organism: Aquilegia oxysepala
Source: MapMan bin assignment (PLAZA 5.0)

Genes assigned to this bin (1):
- Aqoxy7G01849

MapMan bin: Cell cycle organisation > mitosis and meiosis > chromosome segregation > kinetochore proteins > kinetochore assembly protein (CENP-C)
Identifier: 13.3.2.3.1
Parent bin: Cell cycle organisation > mitosis and meiosis > chromosome segregation > kinetochore proteins
